Soluble calcium-activated nucleotidase 1 (Cant1, UniProt Q4V8N9)

Organism: Rattus norvegicus
EC: 3.6.1.6

Function
Calcium-dependent nucleotidase with a preference for UDP. The order of activity with different substrates is UDP > GDP > IDP >> UTP > CDP = GTP = ITP. Has very low activity towards ADP and even lower activity towards ATP. Does not hydrolyze AMP and GMP (PubMed:12167635). Involved in proteoglycan synthesis (By similarity).

Reactions catalysed
Uridine 5'-diphosphate + Water => Uridine 5'-monophosphate + Phosphoric acid
Uridine 5'-diphosphate + Water => Uridine 5'-monophosphate + Phosphate
Uridine triphosphate + Water => Uridine 5'-diphosphate + Phosphoric acid
Cytidine triphosphate + Water => CDP + Phosphate
CDP + Water => Cytidine monophosphate + Phosphate
dTDP + Water => 5-Thymidylic acid + Phosphate
Thymidine 5'-triphosphate + Water => dTDP + Phosphate